2-deoxy-D-ribose 1-phosphate degradation in Mycolicibacterium neworleansense

Class: Carbohydrate degradation. Proteins placed by automatic annotation (unreviewed entries).

Sub-pathway: D-glyceraldehyde 3-phosphate and acetaldehyde from 2-deoxy-alpha-D-ribose 1-phosphate
Step 2 of 2: deoxyribose-phosphate aldolase (EC 4.1.2.4). Genes: deoC (BN2156_03200, A0A0H5RQW3)
  2-deoxy-D-ribose 5-phosphate = D-glyceraldehyde 3-phosphate + acetaldehyde [RHEA:12821]
